Organism: Streptococcus parasanguinis ATCC 15912. Proteins placed by automatic annotation (unreviewed entries).

Sub-pathway: carbamoyl phosphate from L-arginine
Step 1 of 2: arginine deiminase (EC 3.5.3.6). Genes: arcA (HMPREF0833_10181, F8DFD6)
  L-arginine + H2O = L-citrulline + NH4(+) [RHEA:19597]
Step 2 of 2: ornithine carbamoyltransferase (EC 2.1.3.3). Genes: argF (HMPREF0833_10182, F8DFD7)
  carbamoyl phosphate + L-ornithine = L-citrulline + phosphate + H(+) [RHEA:19513]

Pathway: L-arginine degradation via ADI pathway (amino-acid degradation) in Streptococcus parasanguinis ATCC 15912.
